One subsystem of Gut microbiome atlas model msp_1328, a genome-scale metabolic model of unclassified RF39 Mollicutes (metagenomic species pangenome msp_1328): 14 reactions.
The model file names no subsystems; reactions are grouped by the subsystem or pathway that their identifiers have in BiGG, VMH, KEGG or MetaCyc, so a group may be only a fragment of its pathway.

- ATP + Ala-Ala + UDP-N-acetylmuramoyl-L-alanyl-D-glutamyl-L-lysine => ADP + Phosphate + H+ + UDP-N-acetylmuramoyl-L-alanyl-D-glutamyl-L-lysyl-D-alanyl-D-alanine in the cytosol. UDP-N-acetylmuramoyl-L-alanyl-D-glutamyl-L-lysine:alanyl-D-alanine (EC 6.3.2.10), no gene assigned.
- ATP + Ala-Ala + UDP-N-acetylmuramoyl-L-alanyl-gamma-D-glutamyl-L-lysine => ADP + Phosphate + H+ + UDPMurAc(oyl-L-Ala-D-gamma-Glu-L-Lys-D-Ala-D-Ala) in the cytosol. UDP-N-acetylmuramoyl-L-alanyl-D-glutamyl-L-lysine:alanyl-D-alanine (EC 6.3.2.10), no gene assigned.
- Undecaprenylphosphate + UDPMurAc(oyl-L-Ala-D-gamma-Glu-L-Lys-D-Ala-D-Ala) <=> UMP + MurAc(oyl-L-Ala-D-gamma-Glu-L-Lys-D-Ala-D-Ala)-diphospho- undecaprenol in the cytosol. UDPMurAc(oyl-L-Ala-D-gamma-Glu-L-Lys-D-Ala-D-Ala):undecaprenyl- (EC 2.7.8.13), no gene assigned.
- Undecaprenylphosphate + UDP-N-acetylmuramoyl-L-alanyl-D-glutamyl-6-carboxy-L-lysyl-D-alanyl- D-alanine <=> UMP + Undecaprenyl-diphospho-N-acetylmuramoyl-L-alanyl-D-glutamyl-meso-2-6-diaminopimeloyl-D-alanyl-D-alanine in the cytosol. UDPMurAc(oyl-L-Ala-D-gamma-Glu-L-Lys-D-Ala-D-Ala):undecaprenyl- (EC 2.7.8.13), no gene assigned.
- UDP-N-acetylglucosamine + Undecaprenyl-diphospho-N-acetylmuramoyl-L-alanyl-D-glutamyl-meso-2-6-diaminopimeloyl-D-alanyl-D-alanine <=> UDP + Undecaprenyl-diphospho-N-acetylmuramoyl--N-acetylglucosamine-L-ala-D-glu-meso-2-6-diaminopimeloyl-D-ala-D-ala in the cytosol. UDP-N-acetylglucosamine-N-acetylmuramyl-(pentapeptide)pyrophosphoryl-undecaprenol N-acetylglucosamine transferase (EC 2.4.1.227), no gene assigned.
- UDP-N-acetylglucosamine + MurAc(oyl-L-Ala-D-gamma-Glu-L-Lys-D-Ala-D-Ala)-diphospho- undecaprenol <=> UDP + Undecaprenyl-diphospho-N-acetylmuramoyl-(N-acetylglucosamine)-L-alanyl-gamma-D-glutamyl-L-lysyl-D-alanyl-D-alanine in the cytosol. UDP-N-acetylglucosamine-N-acetylmuramyl-(pentapeptide)pyrophosphoryl-undecaprenol N-acetylglucosamine transferase (EC 2.4.1.227), no gene assigned.
- ATP + NH3 + Undecaprenyl-diphospho-N-acetylmuramoyl-(N-acetylglucosamine)-L-alanyl-gamma-D-glutamyl-L-lysyl-D-alanyl-D-alanine => ADP + Phosphate + H+ + Undecaprenyl-diphospho-N-acetylmuramoyl-(N-acetylglucosamine)-L-alanyl-D-isoglutaminyl-L-lysyl-D-alanyl-D-alanine in the cytosol. Undecaprenyl-diphospho-N-acetylmuramoyl-(N-acetylglucosamine)- (EC 6.3.1.2), no gene assigned.
- Undecaprenyl-diphospho-N-acetylmuramoyl-(N-acetylglucosamine)-L-alanyl-D-isoglutaminyl-L-lysyl-D-alanyl-D-alanine + Glycyl-tRNA(Gly) <=> tRNA(Gly) + Und-PP-MurNAc-(GlcNAc)-L-Ala-D-isoglutaminyl-L-Lys-(Gly)-D-Ala-D-Ala in the cytosol. glycyl-tRNA:undecaprenyl-diphospho-N-acetylmuramoyl-(N-acetylglucosamine)-L-alanyl-D-isoglutaminyl-L-lysyl-D-alanyl-D-alanine N6-glycyltransferase (EC 2.3.2.-), no gene assigned.
- 2 Glycyl-tRNA(Gly) + Und-PP-MurNAc-(GlcNAc)-L-Ala-D-isoglutaminyl-L-Lys-(Gly)-D-Ala-D-Ala <=> 2 tRNA(Gly) + Und-PP-MurNAc-(GlcNAc)-L-Ala-D-isoglutaminyl-L-Lys-(Gly)3-D-Ala-D-Ala in the cytosol. glycyl-tRNA:undecaprenyl-diphospho-N-acetylmuramoyl-(N-acetylglucosamine)-L-alanyl-D-isoglutaminyl-L-lysyl-(glycyl)-D-alanyl-D-alanine glycyltransferase (EC 2.3.2.-), no gene assigned.
- 2 Glycyl-tRNA(Gly) + Und-PP-MurNAc-(GlcNAc)-L-Ala-D-isoglutaminyl-L-Lys-(Gly)3-D-Ala-D-Ala <=> Undecaprenyl-diphospho-N-acetylmuramoyl-(N-acetylglucosamine)-L- alanyl-D-isoglutaminyl-L-lysyl-(glycyl)5-D-alanyl-D-alanine + 2 tRNA(Gly) in the cytosol. glycyl-tRNA:undecaprenyl-diphospho-N-acetylmuramoyl-(N-acetylglucosamine)-L-alanyl-D-isoglutaminyl-L-lysyl-(glycyl)3-D-alanyl-D-alanine glycyltransferase (EC 2.3.2.-), no gene assigned.
- Undecaprenyl-diphospho-N-acetylmuramoyl-(N-acetylglucosamine)-L-alanyl-gamma-D-glutamyl-L-lysyl-D-alanyl-D-alanine + L-Alanyl-tRNA <=> tRNA(Ala) + Undecaprenyl-diphospho-N-acetylmuramoyl-(N-acetylglucosamine)-L-alanyl-gamma-D-glutamyl-L-lysyl-(L-alanyl)-D-alanyl-D-alanine in the cytosol. L-alanyl-tRNA:undecaprenyl-diphospho-N-acetylmuramoyl-(N-acetylglucosamine)-L-alanyl-gamma-D-glutamyl-L-lysyl-D-alanyl-D-alanine N6-alanyltransferase (EC 2.3.2.10), no gene assigned.
- L-Alanyl-tRNA + Undecaprenyl-diphospho-N-acetylmuramoyl-(N-acetylglucosamine)-L-alanyl-gamma-D-glutamyl-L-lysyl-(L-alanyl)-D-alanyl-D-alanine <=> tRNA(Ala) + Undecaprenyl-diphospho-N-acetylmuramoyl-(N-acetylglucosamine)-L-alanyl-gamma-D-glutamyl-L-lysyl-(L-alanyl-L-alanyl)-D-alanyl-D-alanine in the cytosol. L-alanyl-tRNA:undecaprenyl-diphospho-N-acetylmuramoyl-(N-acetylglucosamine)-L-alanyl-gamma-D-glutamyl-L-lysyl-(L-alanyl)-D-alanyl-D-alanine alanyltransferase (EC 2.3.2.-), no gene assigned.
- ATP + Undecaprenol => ADP + Undecaprenylphosphate in the cytosol. ATP:undecaprenol phosphotransferase (EC 2.7.1.66), no gene assigned.
- H2O + Bactoprenyl diphosphate => Phosphate + H+ + Undecaprenylphosphate in the cytosol. Undecaprenyl-diphosphate phosphohydrolase (EC 3.6.1.27), no gene assigned.

Subsystem: Peptidoglycan biosynthesis